Pathway: RNA degradation - Coraliomargarita algicola
KEGG pathway calg03018
Organism: Coraliomargarita algicola (Prokaryotes > Bacteria > Verrucomicrobiota > Coraliomargarita)
Projected from a reference pathway through KEGG orthologs, so not all of it need apply to this organism.
Only part of this genome's gene assignments is listed here.
Class: Genetic Information Processing > Folding, sorting and degradation

[Genes]
- ppk1 (SH580_06920): polyphosphate kinase [K00937; EC 2.7.4.1]
- pnp (SH580_07325): polyribonucleotide nucleotidyltransferase [K00962; EC 2.7.7.8]
- eno (SH580_04275): enolase 1/2/3 [K01689; EC 4.2.1.11]
- rho (SH580_15550): transcription termination factor Rho [K03628]
- rho (SH580_16090): transcription termination factor Rho [K03628]
- SH580_06260: RecQ family ATP-dependent DNA helicase [K03654; EC 5.6.2.4]
- dnaK (SH580_05720): molecular chaperone DnaK [K04043]
- groL (SH580_05710): chaperonin GroEL [K04077; EC 5.6.1.7]
- groL (SH580_12560): chaperonin GroEL [K04077; EC 5.6.1.7]
- SH580_15205: DEAD/DEAH box helicase [K11927; EC 5.6.2.7]
- rnr (SH580_13475): ribonuclease R [K12573; EC 3.1.13.1]
- rny (SH580_10840): ribonucrease Y [K18682; EC 3.1.-.-]
